A KEGG organism pathway
Organism: Kaistella faecalis (Prokaryotes > Bacteria > Bacteroidota > Kaistella)
The steps and any description are KEGG's general ones. This genome's genes are matched to them by orthology.

## Interactions and regulation (reference wiring, genes placed by orthology)
  LL667_00810 [acrA]/LL667_06040 [acrA] binds LL667_06695 [tolC]/LL667_00805 [tolC].
  lpxA activates KDO2-lipid A.

## Genes
  LL667_05355: N-acetylmuramoyl-L-alanine amidase [K01448; EC 3.5.1.28]
  LL667_05375: trypsin-like peptidase domain-containing protein [K04771; EC 3.4.21.107]
  LL667_00995: peptidylprolyl isomerase [K03767; EC 5.2.1.8]
  LL667_00810: efflux RND transporter periplasmic adaptor subunit [K03585]
  LL667_06040: efflux RND transporter periplasmic adaptor subunit [K03585]
  LL667_06695: TolC family protein [K12340]
  LL667_00805: TolC family protein [K12340]
  lpxA (LL667_09200): acyl-ACP--UDP-N-acetylglucosamine O-acyltransferase [K00677; EC 2.3.1.129]

Name of this pathway: Cationic antimicrobial peptide (CAMP) resistance - Kaistella faecalis
KEGG pathway cfae01503
Class: Human Diseases > Drug resistance: antimicrobial
